Angptl3
Organism: Mus musculus (translated from human by orthology)
Evidence: text mining, prediction, high-throughput screens or automatic expansion of pathway diagrams; not curated as such by hand
Identifier: Q9R182
Protein name: Angiopoietin-related protein 3

Text-mined or predicted regulation:
- Nr1h3 (Oxysterols receptor LXR-alpha) induces transcription of Angptl3 [ExTRI; PMID 12518032, 12672813, 16806672, 23978712]
- Thra (Thyroid hormone receptor alpha) induces transcription of Angptl3 [ExTRI; PMID 16505486]
- Thrb (Thyroid hormone receptor beta) induces transcription of Angptl3 [ExTRI; PMID 16505486]